Organism: Actinidia chinensis
Source: PlantRegMap
Method: promoter scan with the factor's binding motif, no further support

Genes with the motif in their promoter (457):
Achn000391, Achn001741, Achn002151, Achn002611, Achn003871, Achn004141, Achn004661, Achn005821, Achn006861, Achn007861, Achn007881, Achn008031, Achn008301, Achn008311, Achn009481, Achn010681, Achn011191, Achn012141, Achn012451, Achn012891, Achn013571, Achn013931, Achn014231, Achn014661, Achn014701,
Achn015251, Achn015831, Achn016151, Achn016161, Achn016761, Achn017211, Achn017921, Achn018051, Achn018491, Achn018521, Achn021611, Achn022401, Achn022761, Achn024921, Achn028061, Achn028331, Achn028391, Achn028661, Achn030061, Achn030641, Achn031041, Achn031211, Achn032131, Achn032151, Achn033351,
Achn034541, Achn035861, Achn035891, Achn037381, Achn038041, Achn040641, Achn042691, Achn043161, Achn045321, Achn046001, Achn046641, Achn050881, Achn051721, Achn052311, Achn053401, Achn054351, Achn054601, Achn055261, Achn056271, Achn057231, Achn058141, Achn058411, Achn059001, Achn059021, Achn059131,
Achn061111, Achn062791, Achn063001, Achn063861, Achn064281, Achn064431, Achn064491, Achn064651, Achn064681, Achn065821, Achn065981, Achn066001, Achn066471, Achn067171, Achn068501, Achn069261, Achn072221, Achn072431, Achn072531, Achn072831, Achn072901, Achn074531, Achn075231, Achn078161, Achn078271,
Achn081201, Achn082551, Achn082821, Achn083421, Achn083481, Achn083821, Achn083971, Achn084091, Achn085171, Achn085191, Achn086021, Achn086461, Achn087761, Achn088251, Achn088461, Achn088521, Achn089961, Achn090441, Achn093311, Achn093711, Achn093871, Achn093961, Achn094491, Achn094841, Achn095751,
Achn096511, Achn096921, Achn097791, Achn098701, Achn099431, Achn100151, Achn100161, Achn100541, Achn101761, Achn102671, Achn107361, Achn107401, Achn108241, Achn108961, Achn109451, Achn109521, Achn110021, Achn111861, Achn112311, Achn114051, Achn114281, Achn116871, Achn119171, Achn119251, Achn119481,
Achn120211, Achn122001, Achn124581, Achn126381, Achn127851, Achn128541, Achn129801, Achn130961, Achn131241, Achn132611, Achn132641, Achn132821, Achn135291, Achn135451, Achn141091, Achn141411, Achn141541, Achn142261, Achn142531, Achn143751, Achn143941, Achn144111, Achn144221, Achn147771, Achn148041,
Achn148191, Achn148401, Achn149171, Achn150051, Achn150401, Achn151701, Achn152221, Achn152281, Achn152391, Achn153641, Achn155641, Achn157401, Achn157451, Achn158261, Achn159331, Achn159731, Achn161271, Achn161711, Achn161781, Achn162151, Achn162921, Achn162981, Achn163621, Achn164171, Achn165171,
Achn166221, Achn167261, Achn168171, Achn168531, Achn168731, Achn168861, Achn175281, Achn175561, Achn175731, Achn177481, Achn177671, Achn177751, Achn177941, Achn178051, Achn179191, Achn180681, Achn181391, Achn181661, Achn182481, Achn182841, Achn183321, Achn185641, Achn185841, Achn187011, Achn187791,
Achn187801, Achn187951, Achn188191, Achn189181, Achn192911, Achn194371, Achn195581, Achn195601, Achn196091, Achn197211, Achn197611, Achn197861, Achn197951, Achn200141, Achn201581, Achn203551, Achn203751, Achn203881, Achn206811, Achn207301, Achn208641, Achn209051, Achn209261, Achn209421, Achn210011,
Achn210051, Achn210221, Achn210391, Achn210621, Achn211661, Achn212231, Achn212311, Achn214011, Achn214141, Achn216941, Achn218991, Achn219291, Achn219871, Achn220741, Achn221021, Achn223281, Achn223761, Achn223861, Achn224221, Achn224261, Achn224891, Achn229791, Achn231571, Achn231611, Achn233041,
Achn233381, Achn233421, Achn233921, Achn234351, Achn235961, Achn236311, Achn238411, Achn239191, Achn239761, Achn240951, Achn241941, Achn242011, Achn244961, Achn245741, Achn246661, Achn249761, Achn249821, Achn250951, Achn251261, Achn251351, Achn251721, Achn251911, Achn254551, Achn255931, Achn256151,
Achn257921, Achn258021, Achn259241, Achn259471, Achn260261, Achn260401, Achn261701, Achn261921, Achn262301, Achn262471, Achn262511, Achn264361, Achn266601, Achn267061, Achn267301, Achn267561, Achn267861, Achn267871, Achn268061, Achn269801, Achn270101, Achn270711, Achn271941, Achn273681, Achn274331,
Achn274451, Achn276121, Achn276431, Achn277111, Achn277611, Achn278071, Achn278111, Achn278811, Achn280081, Achn281061, Achn281301, Achn281471, Achn281631, Achn282301, Achn282721, Achn283381, Achn284561, Achn284781, Achn286121, Achn287791, Achn289451, Achn289951, Achn293861, Achn294371, Achn295971,
Achn296521, Achn297091, Achn297981, Achn298221, Achn298431, Achn299021, Achn300551, Achn301261, Achn302491, Achn302811, Achn303411, Achn307711, Achn307741, Achn307941, Achn308791, Achn309031, Achn311901, Achn315011, Achn315131, Achn317971, Achn317981, Achn318651, Achn318961, Achn319141, Achn321621,
Achn323681, Achn323781, Achn323821, Achn323971, Achn326031, Achn327081, Achn327581, Achn328041, Achn329121, Achn330951, Achn331611, Achn331621, Achn332381, Achn335631, Achn336491, Achn336561, Achn337641, Achn337881, Achn337921, Achn338941, Achn340681, Achn341351, Achn341571, Achn342081, Achn342111,
Achn343901, Achn344261, Achn344821, Achn345051, Achn346271, Achn347551, Achn348791, Achn348801, Achn349441, Achn351451, Achn351571, Achn354281, Achn355851, Achn355861, Achn356151, Achn357361, Achn357801, Achn358311, Achn358571, Achn358671, Achn359341, Achn360411, Achn360921, Achn362041, Achn362781,
Achn362811, Achn362841, Achn363141, Achn363671, Achn364021, Achn366241, Achn366551, Achn367831, Achn368741, Achn369281, Achn369981, Achn370061, Achn370871, Achn370881, Achn370981, Achn371251, Achn371461, Achn372971, Achn374351, Achn375891, Achn377381, Achn377661, Achn377841, Achn378561, Achn379311,
Achn379511, Achn381701, Achn384771, Achn385431, Achn385541, Achn387121, Achn388801

Regulon: Achn196241 targets
